A KEGG organism pathway
Organism: Xanthomonas phaseoli (Prokaryotes > Bacteria > other Gammaproteobacteria > Xanthomonas)
Derived from the reference map by orthology, which does not show that the pathway is active here.

Genes
XppCFBP6546P_16875 (XppCFBP6546_16875): TolC family outer membrane protein [K12340]
sctF (XppCFBP6546_12380): type III secretion system needle filament subunit SctF [K03221]
sctC (XppCFBP6546_09725): type III secretion system outer membrane ring subunit SctC [K03219]
sctJ (XppCFBP6546_09755): type III secretion inner membrane ring lipoprotein SctJ [K03222]
sctR (XppCFBP6546_09790): type III secretion system export apparatus subunit SctR [K03226]
sctS (XppCFBP6546_09795): type III secretion system export apparatus subunit SctS [K03227]
sctT (XppCFBP6546_09730): type III secretion system export apparatus subunit SctT [K03228]
sctU (XppCFBP6546_09770): type III secretion system export apparatus subunit SctU [K03229]
XppCFBP6546P_09775 (XppCFBP6546_09775): FHIPEP family type III secretion protein [K03230]
XppCFBP6546P_12410 (XppCFBP6546_12410): EscV/YscV/HrcV family type III secretion system export apparatus protein [K03230]
sctN (XppCFBP6546_09740): type III secretion system ATPase SctN [K03224; EC 7.4.2.8]
sctQ (XppCFBP6546_09785): type III secretion system cytoplasmic ring protein SctQ [K03225]
XppCFBP6546P_12435 (XppCFBP6546_12435): FliM/FliN family flagellar motor switch protein [K03225]
sctL (XppCFBP6546_09745): type III secretion system stator protein SctL [K03223]
gspD (XppCFBP6546_07855): type II secretion system secretin GspD [K02453]
gspD (XppCFBP6546_08100): type II secretion system secretin GspD [K02453]
XppCFBP6546P_08105 (XppCFBP6546_08105): PDZ domain-containing protein [K02452]
XppCFBP6546P_07900 (XppCFBP6546_07900): type II secretion system F family protein [K02455]
gspF (XppCFBP6546_08090): type II secretion system inner membrane protein GspF [K02455]
gspG (XppCFBP6546_07895): type II secretion system major pseudopilin GspG [K02456]
gspG (XppCFBP6546_08085): type II secretion system major pseudopilin GspG [K02456]
XppCFBP6546P_07890 (XppCFBP6546_07890): GspH/FimT family pseudopilin [K02457]
XppCFBP6546P_08080 (XppCFBP6546_08080): GspH/FimT family pseudopilin [K02457]
XppCFBP6546P_07885 (XppCFBP6546_07885): prepilin-type N-terminal cleavage/methylation domain-containing protein [K02458]
gspI (XppCFBP6546_08075): type II secretion system minor pseudopilin GspI [K02458]
XppCFBP6546P_07880 (XppCFBP6546_07880): type II secretion system protein J [K02459]
gspJ (XppCFBP6546_08070): type II secretion system minor pseudopilin GspJ [K02459]
XppCFBP6546P_07875 (XppCFBP6546_07875): general secretion pathway protein GspK [K02460]
gspK (XppCFBP6546_08065): type II secretion system minor pseudopilin GspK [K02460]
XppCFBP6546P_07870 (XppCFBP6546_07870): PilN domain-containing protein [K02461]
gspL (XppCFBP6546_08060): type II secretion system protein GspL [K02461]
XppCFBP6546P_07865 (XppCFBP6546_07865): type II secretion system protein M [K02462]
XppCFBP6546P_08055 (XppCFBP6546_08055): type II secretion system protein M [K02462]
gspE (XppCFBP6546_07905): type II secretion system ATPase GspE [K02454; EC 7.4.2.8]
gspE (XppCFBP6546_08095): type II secretion system ATPase GspE [K02454; EC 7.4.2.8]
XppCFBP6546P_13300 (XppCFBP6546_13300): type II/IV secretion system protein [K02454; EC 7.4.2.8]
secD (XppCFBP6546_00535): protein translocase subunit SecD [K03072]
secF (XppCFBP6546_00540): protein translocase subunit SecF [K03074]
secE (XppCFBP6546_06720): preprotein translocase subunit SecE [K03073]
secG (XppCFBP6546_22375): preprotein translocase subunit SecG [K03075]
secY (XppCFBP6546_06540): preprotein translocase subunit SecY [K03076]
yajC (XppCFBP6546_00530): preprotein translocase subunit YajC [K03210]
yidC (XppCFBP6546_11850): membrane protein insertase YidC [K03217]
secA (XppCFBP6546_07495): preprotein translocase subunit SecA [K03070; EC 7.4.2.8]
ftsY (XppCFBP6546_19650): signal recognition particle-docking protein FtsY [K03110]
secB (XppCFBP6546_10820): protein-export chaperone SecB [K03071]
ffh (XppCFBP6546_05040): signal recognition particle protein [K03106; EC 3.6.5.4]
tatA (XppCFBP6546_13260): Sec-independent protein translocase subunit TatA [K03116]
tatB (XppCFBP6546_13265): twin-arginine translocase subunit TatB [K03117]
tatC (XppCFBP6546_13270): twin-arginine translocase subunit TatC [K03118]
XppCFBP6546P_00345 (XppCFBP6546_00345): lytic transglycosylase domain-containing protein [K03194]
XppCFBP6546P_22750 (XppCFBP6546_22750): lytic transglycosylase domain-containing protein [K03194]
XppCFBP6546P_00350 (XppCFBP6546_00350): TrbC/VirB2 family protein [K03197]
XppCFBP6546P_00355 (XppCFBP6546_00355): VirB3 family type IV secretion system protein [K03198]
XppCFBP6546P_00365 (XppCFBP6546_00365): hypothetical protein [K03200]
XppCFBP6546P_02305 (XppCFBP6546_02305): hypothetical protein [K03200]
XppCFBP6546P_00330 (XppCFBP6546_00330): TrbG/VirB9 family P-type conjugative transfer protein [K03204]
XppCFBP6546P_00370 (XppCFBP6546_00370): type IV secretion system protein [K03201]
XppCFBP6546P_00325 (XppCFBP6546_00325): type IV secretion system protein [K03203]
XppCFBP6546P_00335 (XppCFBP6546_00335): TrbI/VirB10 family protein [K03195]
XppCFBP6546P_00360 (XppCFBP6546_00360): VirB4 family type IV secretion/conjugal transfer ATPase [K03199; EC 7.4.2.8]
XppCFBP6546P_02300 (XppCFBP6546_02300): type VI secretion protein [K03199; EC 7.4.2.8]
virB11 (XppCFBP6546_00340): P-type DNA transfer ATPase VirB11 [K03196; EC 7.4.2.8]
XppCFBP6546P_00315 (XppCFBP6546_00315): type IV secretory system conjugative DNA transfer family protein [K03205; EC 7.4.2.8]
tssI (XppCFBP6546_13820): type VI secretion system tip protein VgrG [K11904]
XppCFBP6546P_13685 (XppCFBP6546_13685): type VI secretion system tube protein Hcp [K11903]
icmH (XppCFBP6546_13850): type IVB secretion system protein IcmH/DotU [K11892]

This pathway is Bacterial secretion system - Xanthomonas phaseoli.
KEGG pathway xph03070
Class: Environmental Information Processing > Membrane transport

Gram-negative bacteria secrete a wide range of proteins whose functions include biogenesis of organelles, such as pilli and flagella, nutrient acquisition, virulence, and efflux of drugs and other toxins. Six distinct secretion systems have been shown to mediate protein export through the inner and outer membranes of Gram-negative bacteria. These pathways are highly conserved throughout the Gram-negative bacterial species. In Gram-positive bacteria, secreted proteins are commonly translocated across the single membrane by the Sec pathway or the two-arginine (Tat) pathway.
